D-gluconate degradation in Trichoderma parareesei

Class: Carbohydrate acid metabolism. Proteins placed by automatic annotation (unreviewed entries).

Member: gluconokinase (EC 2.7.1.12). Genes: A9Z42_0018680 (A0A2H2Z8L0), A9Z42_0044950 (A0A2H2ZGT5), A9Z42_0081660 (A0A2H2ZIX9)
  D-gluconate + ATP = 6-phospho-D-gluconate + ADP + H(+) [RHEA:19433]
